MapMan bin: Cell division > cell cycle organisation > cell cycle control > CYCLIN regulatory protein activities > regulatory protein (CYCT)
Species: Beta vulgaris subsp. vulgaris
Database: MapMan bin assignment (MapMan store resource 534)
Identifier: 13.2.1.1.9
Parent bin: Cell division > cell cycle organisation > cell cycle control > CYCLIN regulatory protein activities

Genes assigned to this bin (3):
- bv1_007000_kfwm
- bv3_060560_joyq
- bv_010490_nmyu
